Organism: Actinacidiphila glaucinigra. Proteins placed by automatic annotation (unreviewed entries).

Other members. Genes: lspA (SAMN05216252_101519, A0A238ZSB1), lspA (SAMN05216252_1299, A0A239N067)

Pathway: lipoprotein biosynthesis (signal peptide cleavage) (protein modification) in Actinacidiphila glaucinigra.
